Organism: Zea mays
Source: MapMan bin assignment (PLAZA 5.0)

Genes assigned to this bin (6):
- LOC103636702 (peroxidase 9)
- LOC100382033 (uncharacterized LOC100382033)
- LOC103635254 (peroxidase 72)
- LOC100282124 (peroxidase 72)
- LOC100216875 (peroxidase 72)
- LOC100216859 (Peroxidase 72)

MapMan bin: Cell wall organisation > lignin > monolignol conjugation and polymerization > lignin peroxidase
Identifier: 21.6.2.3
Parent bin: Cell wall organisation > lignin > monolignol conjugation and polymerization
